Fatty acid beta-oxidation in Paracoccus contaminans

Class: Lipid metabolism. Proteins placed by automatic annotation (unreviewed entries).

Member: 3-hydroxyacyl-CoA dehydrogenase (EC 1.1.1.35). Genes: B0A89_09645 (A0A1W6CY93)
  a (3S)-3-hydroxyacyl-CoA + NAD(+) = a 3-oxoacyl-CoA + NADH + H(+) [RHEA:22432]
